UDP-alpha-D-glucuronate biosynthesis in Ancylostoma caninum

Class: Nucleotide-sugar biosynthesis. Proteins placed by automatic annotation (unreviewed entries).

Sub-pathway: UDP-alpha-D-glucuronate from UDP-alpha-D-glucose
Step 1 of 1: UDP-glucose 6-dehydrogenase (EC 1.1.1.22). Genes: ANCCAN_23987 (A0A368FDU4), ANCCAN_17215 (A0A368G0V6)
  UDP-alpha-D-glucose + 2 NAD(+) + H2O = UDP-alpha-D-glucuronate + 2 NADH + 3 H(+) [RHEA:23596]
